Organism: Aminobacter aganoensis. Proteins placed by automatic annotation (unreviewed entries).

Member: acyl phosphate:glycerol-3-phosphate acyltransferase (EC 2.3.1.275). Genes: plsY (GGR00_000344, A0A7X0F3V6)
  an acyl phosphate + sn-glycerol 3-phosphate = a 1-acyl-sn-glycero-3-phosphate + phosphate [RHEA:34075]
Member: phosphate acyltransferase (EC 2.3.1.274). Genes: plsX (GGR00_002228, A0A7X0F7B5)
  a fatty acyl-[ACP] + phosphate = an acyl phosphate + holo-[ACP] [RHEA:42292]

Pathway: phospholipid metabolism (lipid metabolism) in Aminobacter aganoensis.
